MapMan bin: Cell wall organisation > cutin and suberin > cuticular lipid formation > acyl-reduction pathway
Species: Glycine max
Database: MapMan bin assignment (PLAZA 5.0)
Identifier: 21.9.1.6
Parent bin: Cell wall organisation > cutin and suberin > cuticular lipid formation
Child terms with annotated genes: Cell wall organisation > cutin and suberin > cuticular lipid formation > acyl-reduction pathway > fatty acyl CoA reductase (9); Cell wall organisation > cutin and suberin > cuticular lipid formation > acyl-reduction pathway > wax ester synthase and diacylglycerol acyltransferase (1)

Cell wall organisation > cutin and suberin > cuticular lipid formation > acyl-reduction pathway > fatty acyl CoA reductase (9):
- LOC100787403 (alcohol-forming fatty acyl-CoA reductase)
- LOC100788680 (alcohol-forming fatty acyl-CoA reductase)
- LOC100788994 (fatty acyl-CoA reductase 3)
- LOC100789566 (fatty acyl-CoA reductase 3)
- LOC100793197 (fatty acyl-CoA reductase 3)
- LOC100793736 (alcohol-forming fatty acyl-CoA reductase)
- LOC100798338 (alcohol-forming fatty acyl-CoA reductase)
- LOC100805240 (fatty acyl-CoA reductase 3)
- LOC100805776 (fatty acyl-CoA reductase 3)

Cell wall organisation > cutin and suberin > cuticular lipid formation > acyl-reduction pathway > wax ester synthase and diacylglycerol acyltransferase (1):
- LOC100813372 (O-acyltransferase WSD1)
